Organism: Aegilops tauschii
Source: MapMan bin assignment (PLAZA 5.0)

Genes assigned to this bin (16):
AET3Gv20659700, AET3Gv20404400, AET6Gv20479700, AET5Gv20106200, AET7Gv20908200, AET4Gv20490500, AET3Gv20383500, AET2Gv20733100, AET2Gv21075600, AET2Gv21058700, AET4Gv20884500, AET5Gv20251000, AET4Gv20310500, AET7Gv20454900, AET1Gv20819100, AET1Gv20606800

MapMan bin: Cytoskeleton organisation > microtubular network > Kinesin microtubule-based motor protein activities > motor protein (Kinesin-14)
Identifier: 20.1.3.12
Parent bin: Cytoskeleton organisation > microtubular network > Kinesin microtubule-based motor protein activities
